Organism: Litoreibacter ascidiaceicola. Proteins placed by automatic annotation (unreviewed entries).

Sub-pathway: L-histidine from 5-phospho-alpha-D-ribose 1-diphosphate
Step 1 of 9: ATP phosphoribosyltransferase (EC 2.4.2.17). Genes: SAMN05444273_104191 (A0A1M4ZI26)
  1-(5-phospho-beta-D-ribosyl)-ATP + diphosphate = 5-phospho-alpha-D-ribose 1-diphosphate + ATP [RHEA:18473]
Step 2 of 9: phosphoribosyl-ATP diphosphatase (EC 3.6.1.31). Genes: hisE (SAMN05444273_11362, A0A1M5ER04)
  1-(5-phospho-beta-D-ribosyl)-ATP + H2O = 1-(5-phospho-beta-D-ribosyl)-5'-AMP + diphosphate + H(+) [RHEA:22828]
Step 3 of 9: phosphoribosyl-AMP cyclohydrolase (EC 3.5.4.19); phosphoribosyl-ATP diphosphatase (EC 3.6.1.31). Genes: hisI (SAMN05444273_102379, A0A1M4VTF2)
  1-(5-phospho-beta-D-ribosyl)-5'-AMP + H2O = 1-(5-phospho-beta-D-ribosyl)-5-[(5-phospho-beta-D-ribosylamino)methylideneamino]imidazole-4-carboxamide [RHEA:20049]
  1-(5-phospho-beta-D-ribosyl)-ATP + H2O = 1-(5-phospho-beta-D-ribosyl)-5'-AMP + diphosphate + H(+) [RHEA:22828]
Step 4 of 9: 1-(5-phosphoribosyl)-5-[(5-phosphoribosylamino)methylideneamino]imidazole-4-carboxamide isomerase (EC 5.3.1.16). Genes: hisA (SAMN05444273_11359, A0A1M5EQS0)
  1-(5-phospho-beta-D-ribosyl)-5-[(5-phospho-beta-D-ribosylamino)methylideneamino]imidazole-4-carboxamide = 5-[(5-phospho-1-deoxy-D-ribulos-1-ylimino)methylamino]-1-(5-phospho-beta-D-ribosyl)imidazole-4-carboxamide [RHEA:15469]
Step 5 of 9: imidazole glycerol-phosphate synthase (EC 4.3.2.10). Genes: hisF (SAMN05444273_11361, A0A1M5EQS2)
  5-[(5-phospho-1-deoxy-D-ribulos-1-ylimino)methylamino]-1-(5-phospho-beta-D-ribosyl)imidazole-4-carboxamide + L-glutamine = D-erythro-1-(imidazol-4-yl)glycerol 3-phosphate + 5-amino-1-(5-phospho-beta-D-ribosyl)imidazole-4-carboxamide + L-glutamate + H(+) [RHEA:24793]
Step 5 of 9: imidazole glycerol-phosphate synthase (EC 4.3.2.10); glutaminase (EC 3.5.1.2). Genes: hisH (SAMN05444273_11356, A0A1M5EQ52)
  5-[(5-phospho-1-deoxy-D-ribulos-1-ylimino)methylamino]-1-(5-phospho-beta-D-ribosyl)imidazole-4-carboxamide + L-glutamine = D-erythro-1-(imidazol-4-yl)glycerol 3-phosphate + 5-amino-1-(5-phospho-beta-D-ribosyl)imidazole-4-carboxamide + L-glutamate + H(+) [RHEA:24793]
  L-glutamine + H2O = L-glutamate + NH4(+) [RHEA:15889]
Step 6 of 9: imidazoleglycerol-phosphate dehydratase (EC 4.2.1.19). Genes: hisB (SAMN05444273_11355, A0A1M5EQ16)
  D-erythro-1-(imidazol-4-yl)glycerol 3-phosphate = 3-(imidazol-4-yl)-2-oxopropyl phosphate + H2O [RHEA:11040]
Step 7 of 9: histidinol-phosphate transaminase (EC 2.6.1.9). Genes: hisC (SAMN05444273_103357, A0A1M4XYW3)
  L-histidinol phosphate + 2-oxoglutarate = 3-(imidazol-4-yl)-2-oxopropyl phosphate + L-glutamate [RHEA:23744]
Step 8 of 9: histidinol-phosphatase (EC 3.1.3.15). Genes: SAMN05444273_104401 (A0A1M5A0F4)
  L-histidinol phosphate + H2O = L-histidinol + phosphate [RHEA:14465]
Step 9 of 9: histidinol dehydrogenase (EC 1.1.1.23). Genes: hisD (SAMN05444273_104342, A0A1M4ZWG6)
  L-histidinol + 2 NAD(+) + H2O = L-histidine + 2 NADH + 3 H(+) [RHEA:20641]

Pathway: L-histidine biosynthesis (amino-acid biosynthesis) in Litoreibacter ascidiaceicola.
